One subsystem of EMBL GEMs Amycolatopsis marina CGMCC 4 3568, a genome-scale metabolic model of Amycolatopsis marina CGMCC 4 3568: 22 reactions and 12 genes.
The model file names no subsystems; reactions are grouped by the subsystem or pathway that their identifiers have in BiGG, VMH, KEGG or MetaCyc, so a group may be only a fragment of its pathway.

1. D-alanine-D-alanine dipeptidase, EC 3.4.13.22
   D-Alanyl-D-alanine + H2O → 2 D-Alanine  (cytosol)
   Genes: WP_091673895.1

2. Murein D,D-endopeptidase (murein4px4p) (periplasm)
   H2O + Two disacharide linked murein units, tetrapeptide corsslinked tetrapeptide (A2pm->D-ala) (middle of chain) → Two linked disacharide tetrapeptide murein units (uncrosslinked, middle of chain)  (periplasm)
   Genes: WP_091672027.1

3. Murein lytic transglycosylase (murein4p4p) (periplasm)
   Two linked disacharide tetrapeptide murein units (uncrosslinked, middle of chain) → 2 N-Acetyl-D-glucosamine(anhydrous)N-Acetylmuramyl-tetrapeptide  (periplasm)

4. GlcNAc-anhMurNAc tetrapeptide transport in via proton symport (periplasm)
   N-Acetyl-D-glucosamine(anhydrous)N-Acetylmuramyl-tetrapeptide [periplasm] + H+ [periplasm] → N-Acetyl-D-glucosamine(anhydrous)N-Acetylmuramyl-tetrapeptide [cytosol] + H+ [cytosol]

5. N-Acetyl-D-glucosamine(anhydrous)N-Acetylmuramyl-tetrapeptide amidase
   N-Acetyl-D-glucosamine(anhydrous)N-Acetylmuramyl-tetrapeptide + H2O → L-alanine-D-glutamate-meso-2,6-diaminoheptanedioate-D-alanine + N-Acetyl-D-glucosamine(anhydrous)N-Acetylmuramic acid  (cytosol)
   Genes: WP_091678229.1

6. Tetrapeptide L,D-carboxypeptidase
   L-alanine-D-glutamate-meso-2,6-diaminoheptanedioate-D-alanine + H2O → L-alanine-D-glutamate-meso-2,6-diaminoheptanedioate + D-Alanine  (cytosol)
   Genes: WP_091676411.1

7. UDP-N-acetylmuramate:L-alanyl-gamma-D-glutamyl-meso-diaminopimelate ligase
   L-alanine-D-glutamate-meso-2,6-diaminoheptanedioate + ATP + UDP-N-acetylmuramate → ADP + H+ + Phosphate + UDP-N-acetylmuramoyl-L-alanyl-D-gamma-glutamyl-meso-2,6-diaminopimelate  (cytosol)

8. N-Acetyl-D-glucosamine(anhydrous)N-Acetylmuramyl beta -1,4-N-acetylglucosaminidase
   N-Acetyl-D-glucosamine(anhydrous)N-Acetylmuramic acid + H2O → N-Acetyl-D-glucosamine + 1,6-anhydrous-N-Acetylmuramate  (cytosol)
   Genes: WP_091671641.1 or WP_091672068.1

9. N-acetylglucosamine kinase, EC 2.7.1.59
   N-Acetyl-D-glucosamine + ATP → N-Acetyl-D-glucosamine 6-phosphate + ADP + H+  (cytosol)

10. 1,6-anhydrous-N-Acetylmuramate kinase
   1,6-anhydrous-N-Acetylmuramate + ATP + H2O → N-acetylmuramate 6-phosphate + ADP + H+  (cytosol)
   Genes: WP_091677810.1

11. N-Acetyl-D-glucosamine(anhydrous)N-Acetylmuramyl-tetrapeptide L,D-carboxypeptidase
   N-Acetyl-D-glucosamine(anhydrous)N-Acetylmuramyl-tetrapeptide + H2O → D-Alanine + N-Acetyl-D-glucosamine(anhydrous)N-Acetylmuramyl-tripeptide  (cytosol)
   Genes: WP_091676411.1

12. N-Acetyl-D-glucosamine(anhydrous)N-Acetylmuramyl-tripeptide amidase
   N-Acetyl-D-glucosamine(anhydrous)N-Acetylmuramyl-tripeptide + H2O → L-alanine-D-glutamate-meso-2,6-diaminoheptanedioate + N-Acetyl-D-glucosamine(anhydrous)N-Acetylmuramic acid  (cytosol)
   Genes: WP_091678229.1

13. N-Acetyl-D-glucosamine(anhydrous)N-Acetylmuramyl-tripeptide beta -1,4-N-acetylglucosaminidase
   N-Acetyl-D-glucosamine(anhydrous)N-Acetylmuramyl-tripeptide + H2O → N-Acetyl-D-glucosamine + 1,6-anhydrous-N-Acetylmuramyl-tripeptide  (cytosol)
   Genes: WP_091671641.1 or WP_091672068.1

14. Anhydrous-N-Acetylmuramyl-tripeptide amidase
   1,6-anhydrous-N-Acetylmuramyl-tripeptide + H2O → L-alanine-D-glutamate-meso-2,6-diaminoheptanedioate + 1,6-anhydrous-N-Acetylmuramate  (cytosol)
   Genes: WP_091678229.1

15. N-Acetyl-D-glucosamine(anhydrous)N-Acetylmuramyl-tetrapeptide beta -1,4-N-acetylglucosaminidase
   N-Acetyl-D-glucosamine(anhydrous)N-Acetylmuramyl-tetrapeptide + H2O → N-Acetyl-D-glucosamine + 1,6-anhydrous-N-Acetylmuramyl-tetrapeptide  (cytosol)
   Genes: WP_091671641.1 or WP_091672068.1

16. Anhydrous-N-Acetylmuramyl-tetrapeptide amidase
   1,6-anhydrous-N-Acetylmuramyl-tetrapeptide + H2O → L-alanine-D-glutamate-meso-2,6-diaminoheptanedioate-D-alanine + 1,6-anhydrous-N-Acetylmuramate  (cytosol)
   Genes: WP_091678229.1

17. Anhydrous-N-Acetylmuramyl-tetrapeptide L,D-carboxypeptidase
   1,6-anhydrous-N-Acetylmuramyl-tetrapeptide + H2O → D-Alanine + 1,6-anhydrous-N-Acetylmuramyl-tripeptide  (cytosol)
   Genes: WP_091676411.1

18. Murein D,D-endopeptidase (murein5px4p) (periplasm)
   H2O + Two disacharide linked murein units, pentapeptide crosslinked tetrapeptide (A2pm->D-ala) (middle of chain) → Two linked disacharide pentapeptide and tetrapeptide murein units (uncrosslinked, middle of chain)  (periplasm)
   Genes: WP_091672027.1

19. Murein L,D-endopeptidase (murein5px3p) (periplasm)
   H2O + Two disacharide linked murein units, pentapeptide corsslinked tripeptide (A2pm->A2pm) (middle of chain) → Two linked disacharide pentapeptide and tripeptide murein units (uncrosslinked, middle of chain)  (periplasm)
   Genes: WP_091669205.1 or WP_091671984.1 or WP_091675385.1 or WP_091675386.1 or WP_091676852.1

20. Murein lytic transglycosylase (murein4p3p) (periplasm)
   Two linked disacharide tetrapeptide and tripeptide murein units (uncrosslinked, middle of chain) → N-Acetyl-D-glucosamine(anhydrous)N-Acetylmuramyl-tripeptide + N-Acetyl-D-glucosamine(anhydrous)N-Acetylmuramyl-tetrapeptide  (periplasm)

21. N-Acetyl-D-glucosamine(anhydrous)N-Acetylmuramyl-tripeptide amidase (periplasm)
   N-Acetyl-D-glucosamine(anhydrous)N-Acetylmuramyl-tripeptide + H2O → L-alanine-D-glutamate-meso-2,6-diaminoheptanedioate + N-Acetyl-D-glucosamine(anhydrous)N-Acetylmuramic acid  (periplasm)
   Genes: WP_091678229.1

22. GlcNAc-anhMurNAc transport in via proton symport (periplasm)
   N-Acetyl-D-glucosamine(anhydrous)N-Acetylmuramic acid [periplasm] + H+ [periplasm] → N-Acetyl-D-glucosamine(anhydrous)N-Acetylmuramic acid [cytosol] + H+ [cytosol]

Genes: WP_091676411.1, WP_091678229.1, WP_091671641.1, WP_091672068.1, WP_091673895.1, WP_091677810.1, WP_091672027.1, WP_091669205.1, WP_091671984.1, WP_091675385.1, WP_091675386.1, WP_091676852.1

Subsystem: Murein Recycling